Organism: Nocardioides albertanoniae. Proteins placed by automatic annotation (unreviewed entries).

Sub-pathway: D-glyceraldehyde 3-phosphate and glycerone phosphate from D-glucose
Step 2 of 4: glucose-6-phosphate isomerase (EC 5.3.1.9). Genes: pgi (FB381_2036, A0A543A6F8)
  alpha-D-glucose 6-phosphate = beta-D-fructose 6-phosphate [RHEA:11816]
Step 4 of 4: fructose-bisphosphate aldolase (EC 4.1.2.13). Genes: FB381_0699 (A0A543A2M6)
  beta-D-fructose 1,6-bisphosphate = D-glyceraldehyde 3-phosphate + dihydroxyacetone phosphate [RHEA:14729]

Sub-pathway: D-glyceraldehyde 3-phosphate from glycerone phosphate
Step 1 of 1: triose-phosphate isomerase (EC 5.3.1.1). Genes: tpiA (FB381_2030, A0A543A6B6)
  D-glyceraldehyde 3-phosphate = dihydroxyacetone phosphate [RHEA:18585]

Sub-pathway: pyruvate from D-glyceraldehyde 3-phosphate
Step 2 of 5: phosphoglycerate kinase (EC 2.7.2.3). Genes: pgk (FB381_2029, A0A543A6D7)
  (2R)-3-phosphoglycerate + ATP = (2R)-3-phospho-glyceroyl phosphate + ADP [RHEA:14801]
Step 3 of 5: phosphoglycerate mutase (2,3-diphosphoglycerate-dependent) (EC 5.4.2.11); phosphoglycerate mutase (2,3-diphosphoglycerate-independent) (EC 5.4.2.12). Genes: gpmA (FB381_0889, A0A543A357)
  (2R)-2-phosphoglycerate = (2R)-3-phosphoglycerate [RHEA:15901]
Step 4 of 5: phosphopyruvate hydratase (EC 4.2.1.11). Genes: eno (FB381_3856, A0A543ABF0)
  (2R)-2-phosphoglycerate = phosphoenolpyruvate + H2O [RHEA:10164]
Step 5 of 5: pyruvate kinase (EC 2.7.1.40). Genes: FB381_3084 (A0A543A9D5)
  pyruvate + ATP = phosphoenolpyruvate + ADP + H(+) [RHEA:18157]

Pathway: glycolysis (carbohydrate degradation) in Nocardioides albertanoniae.
